# RNA processing > RNA 3'-end processing > mRNA polyadenylation > Cleavage and Polyadenylation Specificity Factor (CPSF) complex > ubiquitin ligase component PQT3/MPE1

Organism: Sequoiadendron giganteum
Source: MapMan bin assignment (PLAZA 5.0)

Genes assigned to this bin (1):
- SEGI_13497

Identifier: 16.3.1.2.8
Parent bin: RNA processing > RNA 3'-end processing > mRNA polyadenylation > Cleavage and Polyadenylation Specificity Factor (CPSF) complex
